Pathway: Small cell lung cancer - Zalophus californianus (California sea lion)
KEGG pathway zca05222
Organism: Zalophus californianus (California sea lion) (Eukaryotes > Animals > Mammals > Carnivora)
The steps and any description are KEGG's general ones. This genome's genes are matched to them by orthology.
Class: Human Diseases > Cancer: specific types

Lung cancer is a leading cause of cancer death among men and women in industrialized countries. Small cell lung carcinoma (SCLC) is a highly aggressive neoplasm, which accounts for approximately 25% of all lung cancer cases. Molecular mechanisms altered in SCLC include induced expression of oncogene, MYC, and loss of tumorsuppressor genes, such as p53, PTEN, RB, and FHIT. The overexpression of MYC proteins in SCLC is largely a result of gene amplification. Such overexpression leads to more rapid proliferation and loss of terminal differentiation. Mutation or deletion of p53 or PTEN can lead to more rapid proliferation and reduced apoptosis. The retinoblastoma gene RB1 encodes a nuclear phosphoprotein that helps to regulate cell-cycle progression. The fragile histidine triad gene FHIT encodes the enzyme diadenosine triphosphate hydrolase, which is thought to have an indirect role in proapoptosis and cell-cycle control.

Interactions and regulation (reference wiring, genes placed by orthology)
- Retinoate/9-cis-Retinoic acid has lost its interaction with the complex of RXRA/RXRB/RXRG + RARB.
- BCL2 inhibits BAX.
- TP53 has lost its interaction with CDKN1A, GADD45A/GADD45B/GADD45G, BAX, BAK1, DDB2 and POLK.
- 113911261 [CYC]/113926974 [CYC] has lost its interaction with CASP9.
- CASP9 has lost its interaction with CASP3.
- APAF1 has lost its interaction with CASP9.
- E2F1/E2F2/E2F3 dissociates from RB1.
- The complex of MAX/113928522 [MAX] + MYC induces expression of the complex of CDK4/CDK6 + CCND1 and CKS1B group (CKS1B, CKS2, 113923072 [CKS1], 113923570 [CKS1], 113935096 [CKS1], 113935313 [CKS1]).
- The complex of MAX/113928522 [MAX] + MYC inhibits ZBTB17.
- ZBTB17 induces expression of CDKN2B.
- CDKN2B inhibits the complex of CDK4/CDK6 + CCND1.
- The complex of CDK4/CDK6 + CCND1 phosphorylates RB1.
- CKS1B group activates SKP2.
- SKP2 inhibits CDKN1B.
- CDKN1B inhibits CCNE2/CCNE1.
- CCNE2/CCNE1 phosphorylates RB1.
- LAMC1 group (LAMC1, LAMB1, LAMA1, LAMA2, FN1, COL4A4, COL4A3, COL4A1, COL4A2, COL4A6, COL4A5, LAMA3, LAMA5, LAMA4, LAMB2, LAMB3, LAMB4, LAMC2, LAMC3) activates the complex of ITGB1 + ITGA2B group (ITGA2B, ITGA2, ITGA3, ITGA6, ITGAV).
- The complex of ITGB1 + ITGA2B group activates PTK2.
- PTK2 activates PIK3CB group (PIK3CB, PIK3CA, PIK3CD, PIK3R3, PIK3R2, PIK3R1).
- PIK3CB group is linked to AKT1/AKT3/AKT2 via Phosphatidylinositol-3,4,5-trisphosphate.
- AKT1/AKT3/AKT2 activates CHUK group (CHUK, IKBKB, IKBKG, 113930597 [IKBKG], 118356554 [IKBKG]) by phosphorylation.
- CHUK group phosphorylates NFKBIA.
- NFKBIA dissociates from NFKB1/RELA.
- NFKB1/RELA induces expression of CCND1, XIAP group (XIAP, BIRC7, 113914287 [BIRC2_3], 113914288 [BIRC2_3]), BCL2L1, TRAF1 group (TRAF1, TRAF2, TRAF3, TRAF6, TRAF4, TRAF5), PTGS2 and NOS2.
- PTEN has lost its interaction with Phosphatidylinositol-3,4,5-trisphosphate.

Genes
- NOS2 (113907948): nitric oxide synthase, inducible isoform X1 [K13241; EC 1.14.13.39]
- ITGA3 (113908138): integrin alpha-3 [K06482]
- ITGA2B (113908302): integrin alpha-IIb [K06476]
- TRAF3 (113908816): LOW QUALITY PROTEIN: TNF receptor-associated factor 3 [K03174]
- CASP9 (113909591): LOW QUALITY PROTEIN: caspase-9 [K04399; EC 3.4.22.62]
- GADD45A (113909653): growth arrest and DNA damage-inducible protein GADD45 alpha isoform X1 [K04402]
- MAX (113909959): protein max isoform X1 [K04453]
- AKT1 (113910017): RAC-alpha serine/threonine-protein kinase isoform X1 [K04456; EC 2.7.11.1]
- PTK2 (113910123): focal adhesion kinase 1 isoform X1 [K05725; EC 2.7.10.2]
- NFKBIA (113910226): NF-kappa-B inhibitor alpha isoform X1 [K04734]
- CDK6 (113911106): cyclin-dependent kinase 6 [K02091; EC 2.7.11.22]
- 113911261: cytochrome c [K08738]
- MYC (113911568): myc proto-oncogene protein isoform X1 [K04377]
- PIK3R3 (113911688): phosphatidylinositol 3-kinase regulatory subunit gamma isoform X1 [K02649]
- LAMB1 (113911882): laminin subunit beta-1 [K05636]
- LAMB4 (113911883): laminin subunit beta-4 [K06245]
- E2F2 (113912376): transcription factor E2F2 [K09389]
- BCL2 (113912489): apoptosis regulator Bcl-2 isoform X1 [K02161]
- LAMA3 (113912921): laminin subunit alpha-3 isoform X1 [K06240]
- LAMA1 (113913157): laminin subunit alpha-1 [K05637]
- DDB2 (113913864): DNA damage-binding protein 2 isoform X1 [K10140]
- TRAF6 (113913973): TNF receptor-associated factor 6 [K03175; EC 2.3.2.27]
- CCND1 (113914083): G1/S-specific cyclin-D1 [K04503]
- 113914287: baculoviral IAP repeat-containing protein 2 [K16060]
- 113914288: baculoviral IAP repeat-containing protein 3 [K16060]
- RELA (113914948): transcription factor p65 [K04735]
- GADD45B (113916383): growth arrest and DNA damage-inducible protein GADD45 beta [K04402]
- LAMB2 (113916549): laminin subunit beta-2 isoform X1 [K06243]
- PIK3CB (113917022): phosphatidylinositol 4,5-bisphosphate 3-kinase catalytic subunit beta isoform isoform X1 [K00922; EC 2.7.1.153]
- PIK3R2 (113917179): phosphatidylinositol 3-kinase regulatory subunit beta [K02649]
- RARB (113918648): retinoic acid receptor beta isoform X2 [K08528]
- PTEN (113918785): phosphatidylinositol 3,4,5-trisphosphate 3-phosphatase and dual-specificity protein phosphatase PTEN [K01110; EC 3.1.3.16, 3.1.3.48, 3.1.3.67]
- PIK3CA (113918898): phosphatidylinositol 4,5-bisphosphate 3-kinase catalytic subunit alpha isoform [K00922; EC 2.7.1.153]
- FHIT (113918913): bis(5'-adenosyl)-triphosphatase [K01522; EC 3.6.1.29]
- FN1 (113919318): fibronectin isoform X1 [K05717]
- ITGA6 (113919387): integrin alpha-6 isoform X1 [K06485]
- ITGAV (113919409): integrin alpha-V isoform X1 [K06487]
- RB1 (113919651): retinoblastoma-associated protein isoform X1 [K06618]
- COL4A4 (113919931): collagen alpha-4(IV) chain isoform X1 [K06237]
- COL4A3 (113919967): collagen alpha-3(IV) chain isoform X1 [K06237]
- COL4A1 (113920081): LOW QUALITY PROTEIN: collagen alpha-1(IV) chain [K06237]
- COL4A2 (113920510): collagen alpha-2(IV) chain isoform X1 [K06237]
- APAF1 (113921409): apoptotic protease-activating factor 1 [K02084]
- ITGB1 (113921510): integrin beta-1 isoform X1 [K05719]
- CDK4 (113921783): cyclin-dependent kinase 4 [K02089; EC 2.7.11.22]
- CDKN1B (113922890): cyclin-dependent kinase inhibitor 1B [K06624]
- 113923072: cyclin-dependent kinase regulatory subunit CKS1 [K02219]
- CHUK (113923411): inhibitor of nuclear factor kappa-B kinase subunit alpha isoform X1 [K04467; EC 2.7.11.10]
- 113923570: cyclin-dependent kinase regulatory subunit CKS1 [K02219]
- IKBKB (113924180): LOW QUALITY PROTEIN: inhibitor of nuclear factor kappa-B kinase subunit beta [K07209; EC 2.7.11.10]
- NFKB1 (113924266): nuclear factor NF-kappa-B p105 subunit isoform X1 [K02580]
- CASP3 (113924509): caspase-3 isoform X1 [K02187; EC 3.4.22.56]
- PIK3CD (113924761): phosphatidylinositol 4,5-bisphosphate 3-kinase catalytic subunit delta isoform isoform X1 [K00922; EC 2.7.1.153]
- RXRB (113926428): retinoic acid receptor RXR-beta isoform X1 [K08525]
- LAMA4 (113926702): laminin subunit alpha-4 isoform X1 [K06241]
- 113926974: cytochrome c [K08738]
- LAMA2 (113927036): laminin subunit alpha-2 isoform X1 [K05637]
- E2F3 (113927180): transcription factor E2F3 isoform X1 [K06620]
- CDKN1A (113927327): cyclin-dependent kinase inhibitor 1 [K06625]
- BAK1 (113927365): bcl-2 homologous antagonist/killer isoform X1 [K14021]
- ITGA2 (113928431): integrin alpha-2 [K06481]
- POLK (113928435): DNA polymerase kappa isoform X1 [K03511; EC 2.7.7.7]
- 113928522: Max protein [K04453]
- PIK3R1 (113928897): phosphatidylinositol 3-kinase regulatory subunit alpha isoform X1 [K02649]
- SKP2 (113928995): S-phase kinase-associated protein 2 isoform X1 [K03875]
- XIAP (113930311): E3 ubiquitin-protein ligase XIAP [K04725; EC 2.3.2.27]
- CCNE2 (113930564): G1/S-specific cyclin-E2 isoform X1 [K06626]
- 113930597: inhibitor of nuclear factor kappa-B kinase subunit gamma [K07210]
- IKBKG (113930605): NF-kappa-B essential modulator isoform X1 [K07210]
- COL4A6 (113931429): collagen alpha-6(IV) chain isoform X1 [K06237]
- COL4A5 (113931430): collagen alpha-5(IV) chain isoform X1 [K06237]
- ZBTB17 (113931800): zinc finger and BTB domain-containing protein 17 isoform X1 [K10500]
- LAMC2 (113931997): laminin subunit gamma-2 [K06246]
- AKT3 (113932035): RAC-gamma serine/threonine-protein kinase isoform X1 [K04456; EC 2.7.11.1]
- LAMC1 (113932092): laminin subunit gamma-1 isoform X1 [K05635]
- LAMB3 (113932254): laminin subunit beta-3 [K06244]
- TRAF5 (113933278): TNF receptor-associated factor 5 isoform X1 [K09849]
- RXRG (113933383): retinoic acid receptor RXR-gamma isoform X1 [K08526]
- PTGS2 (113933515): prostaglandin G/H synthase 2 [K11987; EC 1.14.99.1]
- CKS1B (113933621): cyclin-dependent kinases regulatory subunit 1 isoform X1 [K02219]
- CKS2 (113933988): cyclin-dependent kinases regulatory subunit 2 [K02219]
- GADD45G (113934058): growth arrest and DNA damage-inducible protein GADD45 gamma [K04402]
- CDKN2B (113934560): cyclin-dependent kinase 4 inhibitor B isoform X1 [K04685]
- TRAF2 (113934602): TNF receptor-associated factor 2 isoform X1 [K03173; EC 2.3.2.27]
- RXRA (113934741): retinoic acid receptor RXR-alpha isoform X1 [K08524]
- TRAF1 (113934914): TNF receptor-associated factor 1 isoform X1 [K03172]
- 113935096: cyclin-dependent kinase regulatory subunit CKS1 [K02219]
- LAMC3 (113935130): LOW QUALITY PROTEIN: laminin subunit gamma-3 [K06247]
- 113935313: cyclin-dependent kinase regulatory subunit CKS1 [K02219]
- AKT2 (113935537): RAC-beta serine/threonine-protein kinase isoform X1 [K04456; EC 2.7.11.1]
- BAX (113935677): apoptosis regulator BAX isoform X1 [K02159]
- CCNE1 (113936714): G1/S-specific cyclin-E1 isoform X1 [K06626]
- BCL2L1 (113936987): bcl-2-like protein 1 [K04570]
- BIRC7 (113938341): baculoviral IAP repeat-containing protein 7 [K16061]
- E2F1 (113938493): transcription factor E2F1 [K17454]
- LAMA5 (113938536): laminin subunit alpha-5 [K06240]
- TRAF4 (113939327): TNF receptor-associated factor 4 isoform X1 [K09848]
- TP53 (113939587): cellular tumor antigen p53 isoform X1 [K04451]
- 118356554: inhibitor of nuclear factor kappa-B kinase subunit gamma [K07210]

Compounds on the reference map, across all species
Retinoate; Phosphatidylinositol-3,4,5-trisphosphate; 9-cis-Retinoic acid

Diseases
- Small cell lung cancer (H00013)

Related pathways
- Cell cycle; p53 signaling pathway; PI3K-Akt signaling pathway; Apoptosis; Focal adhesion; ECM-receptor interaction
